PTH2
Organism: Macaca mulatta

Receptors in cell-cell communication lists:
1. PTH1R: listed by ConnectomeDB2025; inferred from the human pair; PMID 11159842
2. PTH2R: listed by ConnectomeDB2025; inferred from the human pair; PMID 10854439, 11159842, 11602681